Betaine biosynthesis via choline pathway in Accipiter nisus

Class: Amine and polyamine biosynthesis. Proteins placed by automatic annotation (unreviewed entries).

Sub-pathway: betaine aldehyde from choline (cytochrome c reductase route)
Step 1 of 1: choline dehydrogenase (EC 1.1.99.1). Genes: ENSANIG00000000189.1 (A0A8B9LXD8)
  choline + A = betaine aldehyde + AH2 [RHEA:17433]
